Organism: Physcomitrium patens
Source: MapMan bin assignment (PLAZA 5.0)

Genes assigned to this bin (2):
- LOC112292966 (ADP/ATP translocase At5g56450)
- Pp3s383_30

MapMan bin: Nucleotide metabolism > purines > extracellular ATP > ATP exporter (ANT1)
Identifier: 6.1.6.1
Parent bin: Nucleotide metabolism > purines > extracellular ATP
